MapMan bin: RNA biosynthesis > RNA polymerase II-dependent transcription > transcription co-activation > TFIId complex > component HAF/TAF1
Species: Oryza sativa Kitaake
Database: MapMan bin assignment (PLAZA 5.0)
Identifier: 15.3.4.2.2
Parent bin: RNA biosynthesis > RNA polymerase II-dependent transcription > transcription co-activation > TFIId complex

Genes assigned to this bin (1):
- OsKitaake06g232000
